Phytohormone action > ethylene
Physcomitrium patens, MapMan bin assignment (MapMan store resource 542)

Identifier: 11.5
Parent bin: Phytohormone action
Child terms with annotated genes: Phytohormone action > ethylene > biosynthesis (2); Phytohormone action > ethylene > perception and signal transduction (18)

Phytohormone action > ethylene > biosynthesis (2):
- pp3c11_15100v3.1
- pp3c7_10100v3.1

Phytohormone action > ethylene > perception and signal transduction (18):
- pp3c10_23930v3.1
- pp3c11_15260v3.1
- pp3c12_11790v3.1
- pp3c13_1440v3.1
- pp3c16_13660v3.1
- pp3c17_4820v3.1
- pp3c1_29330v3.1
- pp3c20_21760v3.1
- pp3c24_19900v3.1
- pp3c27_2050v3.1
- pp3c27_3830v3.1
- pp3c3_1510v3.1
- pp3c3_16290v3.1
- pp3c4_27560v3.1
- pp3c4_27580v3.1
- pp3c4_4760v3.1
- pp3c7_9970v3.1
- pp3c8_13040v3.1
